DNA replication - Hyphococcus flavus
KEGG pathway hfl03030
Organism: Hyphococcus flavus (Prokaryotes > Bacteria > Alphaproteobacteria > Hyphococcus)
The steps and any description are KEGG's general ones. This genome's genes are matched to them by orthology.
Class: Genetic Information Processing > Replication and repair

[Genes]
  dnaQ (PUV54_06260): DNA polymerase III subunit epsilon [K02342; EC 2.7.7.7]
  dnaE (PUV54_14690): DNA polymerase III subunit alpha [K02337; EC 2.7.7.7]
  PUV54_06495: DNA polymerase III subunit gamma/tau [K02343; EC 2.7.7.7]
  PUV54_13945: DNA polymerase III subunit delta' [K02341; EC 2.7.7.7]
  holA (PUV54_06175): DNA polymerase III subunit delta [K02340; EC 2.7.7.7]
  PUV54_00495: DNA polymerase III subunit chi [K02339; EC 2.7.7.7]
  dnaN (PUV54_08535): DNA polymerase III subunit beta [K02338; EC 2.7.7.7]
  PUV54_12295: replicative DNA helicase [K02314; EC 5.6.2.3]
  dnaG (PUV54_12445): DNA primase [K02316; EC 2.7.7.101]
  PUV54_15095: single-stranded DNA-binding protein [K03111]
  rnhA (PUV54_15790): ribonuclease HI [K03469; EC 3.1.26.4]
  PUV54_03585: ribonuclease HII [K03470; EC 3.1.26.4]
  polA (PUV54_07910): DNA polymerase I [K02335; EC 2.7.7.7]
  ligA (PUV54_10590): NAD-dependent DNA ligase LigA [K01972; EC 6.5.1.2]
